Organism: Ehrlichia japonica. Proteins placed by automatic annotation (unreviewed entries).

Sub-pathway: (S)-dihydroorotate from bicarbonate
Step 1 of 3: carbamoyl-phosphate synthase (glutamine-hydrolyzing) (EC 6.3.5.5); glutaminase (EC 3.5.1.2). Genes: carA (EHF_0449, X5GBY2)
  hydrogencarbonate + L-glutamine + 2 ATP + H2O = carbamoyl phosphate + L-glutamate + 2 ADP + phosphate + 2 H(+) [RHEA:18633]
  L-glutamine + H2O = L-glutamate + NH4(+) [RHEA:15889]
Step 1 of 3: carbamoyl-phosphate synthase (glutamine-hydrolyzing) (EC 6.3.5.5); carbamoyl-phosphate synthase (ammonia) (EC 6.3.4.16). Genes: carB (EHF_0330, X5GJL5)
  hydrogencarbonate + L-glutamine + 2 ATP + H2O = carbamoyl phosphate + L-glutamate + 2 ADP + phosphate + 2 H(+) [RHEA:18633]
  hydrogencarbonate + NH4(+) + 2 ATP = carbamoyl phosphate + 2 ADP + phosphate + 2 H(+) [RHEA:18029]
Step 2 of 3: aspartate carbamoyltransferase (EC 2.1.3.2). Genes: pyrB (EHF_0552, X5GBX4)
  carbamoyl phosphate + L-aspartate = N-carbamoyl-L-aspartate + phosphate + H(+) [RHEA:20013]
Step 3 of 3: dihydroorotase (EC 3.5.2.3). Genes: pyrC (EHF_0325, X5GBT1)
  (S)-dihydroorotate + H2O = N-carbamoyl-L-aspartate + H(+) [RHEA:24296]

Sub-pathway: orotate from (S)-dihydroorotate (quinone route)
Step 1 of 1: dihydroorotate dehydrogenase (quinone) (EC 1.3.5.2). Genes: pyrD (EHF_0816, X5GLL6)
  (S)-dihydroorotate + a quinone = orotate + a quinol [RHEA:30187]

Sub-pathway: UMP from orotate
Step 1 of 2: orotate phosphoribosyltransferase (EC 2.4.2.10). Genes: pyrE (EHF_0077, X5GKH9)
  orotidine 5'-phosphate + diphosphate = orotate + 5-phospho-alpha-D-ribose 1-diphosphate [RHEA:10380]
Step 2 of 2: orotidine-5'-phosphate decarboxylase (EC 4.1.1.23). Genes: EHF_0696 (X5H2Q6)
  orotidine 5'-phosphate + H(+) = UMP + CO2 [RHEA:11596]

Pathway: UMP biosynthesis via de novo pathway (pyrimidine metabolism) in Ehrlichia japonica.
